Glycogen metabolism in Dibothriocephalus latus

Class: Glycan biosynthesis. Proteins placed by automatic annotation (unreviewed entries).

Other members. Genes: DILT_LOCUS8716 (A0A3P7L629), DILT_LOCUS8715 (A0A3P7L8J1), DILT_LOCUS10196 (A0A3P7LB46), DILT_LOCUS8004 (A0A3P7LMM8), DILT_LOCUS18445 (A0A3P7NES5), DILT_LOCUS19253 (A0A3P7NLZ4), DILT_LOCUS11417 (A0A3P7PC56), DILT_LOCUS17467 (A0A3P7R191)
